L-serine biosynthesis in Lacunisphaera limnophila

Class: Amino-acid biosynthesis. Proteins placed by automatic annotation (unreviewed entries).

Sub-pathway: L-serine from 3-phospho-D-glycerate
Step 1 of 3: phosphoglycerate dehydrogenase (EC 1.1.1.95). Genes: serA_4 (Verru16b_02767, A0A1D8AXR8)
  (2R)-3-phosphoglycerate + NAD(+) = 3-phosphooxypyruvate + NADH + H(+) [RHEA:12641]
